Organism: Arcticibacter tournemirensis. Proteins placed by automatic annotation (unreviewed entries).

Member: molybdopterin molybdotransferase (EC 2.10.1.1). Genes: F1649_02375 (A0A5M9HHE2)
  adenylyl-molybdopterin + molybdate = Mo-molybdopterin + AMP + H(+) [RHEA:35047]
Member: GTP 3',8-cyclase (EC 4.1.99.22). Genes: moaA (F1649_02360, A0A5M9HFX0)
  GTP + AH2 + S-adenosyl-L-methionine = (8S)-3',8-cyclo-7,8-dihydroguanosine 5'-triphosphate + 5'-deoxyadenosine + L-methionine + A + H(+) [RHEA:49576]
Member: cyclic pyranopterin monophosphate synthase (EC 4.6.1.17). Genes: moaC (F1649_02340, A0A5M9HH52)
  (8S)-3',8-cyclo-7,8-dihydroguanosine 5'-triphosphate = cyclic pyranopterin phosphate + diphosphate [RHEA:49580]

Pathway: molybdopterin biosynthesis (cofactor biosynthesis) in Arcticibacter tournemirensis.
